Nucleotide metabolism > purines > catabolism > ureidoglycine aminohydrolase
Cucumis sativus L., MapMan bin assignment (PLAZA 5.0)

Identifier: 6.1.5.9
Parent bin: Nucleotide metabolism > purines > catabolism

Genes assigned to this bin (1):
- CsaV3_3G004750
